External stimuli response > gravity > sensing and signalling > transcription factor (SHR)
Helianthus annuus, MapMan bin assignment (PLAZA 5.0)

Identifier: 26.3.1.4
Parent bin: External stimuli response > gravity > sensing and signalling

Genes assigned to this bin (4):
HanXRQChr03g0090191, HanXRQChr13g0419441, HanXRQChr14g0445271, HanXRQChr15g0472611
